Trdmt1
Organism: Mus musculus (translated from human by orthology)
Evidence: text mining, prediction, high-throughput screens or automatic expansion of pathway diagrams; not curated as such by hand
Identifier: O55055
Protein name: tRNA (cytosine(38)-C(5))-methyltransferase

Text-mined or predicted regulation:
Mafb (Transcription factor MafB) induces transcription of Trdmt1 [ExTRI; PMID 22753472]
Transcription factors without a cited paper, each regulates transcription of Trdmt1: Cebpa, E2f4, Egr1, Ets1, Fos, Foxa1, Gata2, Gata3, Hnf4a, Tal1 [PAZAR, DoRothEA confidence D]; Hmbox1 [ReMap, DoRothEA confidence D]; Znf263 [ENCODE-proximal, PAZAR, DoRothEA confidence D]